MapMan bin: minor CHO metabolism > callose;protein > postranslational modification > kinase;protein
Species: Chlamydomonas reinhardtii
Database: MapMan bin assignment (MapMan 3, JGI v5.5)
Parent bin: minor CHO metabolism > callose;protein > postranslational modification
Child terms with annotated genes: minor CHO metabolism > callose;protein > postranslational modification > kinase;protein > postranslational modification (1)

minor CHO metabolism > callose;protein > postranslational modification > kinase;protein > postranslational modification (1):
- CHLRE_03g154250v5 (uncharacterized protein)
